Regulon: evm.TU.supercontig_194.18 targets
Species: Carica papaya
Database: PlantRegMap
Method: promoter scan with the factor's binding motif, no further support

Genes with the motif in their promoter (833):
evm.TU.contig_27094, evm.TU.contig_27813, evm.TU.contig_28828, evm.TU.contig_29840, evm.TU.contig_29951, evm.TU.contig_30763, evm.TU.contig_31226, evm.TU.contig_31298, evm.TU.contig_31349, evm.TU.contig_31503, evm.TU.contig_31532, evm.TU.contig_31811, evm.TU.contig_32163, evm.TU.contig_33684, evm.TU.contig_33949, evm.TU.contig_33984, evm.TU.contig_34034, evm.TU.contig_34487, evm.TU.contig_34680, evm.TU.contig_35527, evm.TU.contig_36769, evm.TU.contig_36772, evm.TU.contig_36982, evm.TU.contig_37070, evm.TU.contig_37194,
evm.TU.contig_37200, evm.TU.contig_37503, evm.TU.contig_37885, evm.TU.contig_38568, evm.TU.contig_38931, evm.TU.contig_39615, evm.TU.contig_39617, evm.TU.contig_39780, evm.TU.contig_39947, evm.TU.contig_40033, evm.TU.contig_40368, evm.TU.contig_40394, evm.TU.contig_40549, evm.TU.contig_40990, evm.TU.contig_41122, evm.TU.contig_41190, evm.TU.contig_41226, evm.TU.contig_41315, evm.TU.contig_41395, evm.TU.contig_41437, evm.TU.contig_41623, evm.TU.contig_42332, evm.TU.contig_43400, evm.TU.contig_43609, evm.TU.contig_44662,
evm.TU.contig_44706, evm.TU.contig_46715, evm.TU.contig_47529, evm.TU.contig_47569, evm.TU.contig_48070, evm.TU.supercontig_0.30, evm.TU.supercontig_0.63, evm.TU.supercontig_1.123, evm.TU.supercontig_1.174, evm.TU.supercontig_1.181, evm.TU.supercontig_1.2, evm.TU.supercontig_1.223, evm.TU.supercontig_1.28, evm.TU.supercontig_1.350, evm.TU.supercontig_1.351, evm.TU.supercontig_1.373, evm.TU.supercontig_1.410, evm.TU.supercontig_1.420, evm.TU.supercontig_1.61, evm.TU.supercontig_1.87, evm.TU.supercontig_10.127, evm.TU.supercontig_10.137, evm.TU.supercontig_10.200, evm.TU.supercontig_10.234, evm.TU.supercontig_10.240,
evm.TU.supercontig_10.36, evm.TU.supercontig_10.86, evm.TU.supercontig_10.92, evm.TU.supercontig_100.15, evm.TU.supercontig_100.26, evm.TU.supercontig_1008.3, evm.TU.supercontig_101.31, evm.TU.supercontig_101.32, evm.TU.supercontig_102.30, evm.TU.supercontig_102.32, evm.TU.supercontig_102.9, evm.TU.supercontig_1021.2, evm.TU.supercontig_103.41, evm.TU.supercontig_104.16, evm.TU.supercontig_104.22, evm.TU.supercontig_104.45, evm.TU.supercontig_104.46, evm.TU.supercontig_104.6, evm.TU.supercontig_104.63, evm.TU.supercontig_1040.1, evm.TU.supercontig_106.15, evm.TU.supercontig_106.46, evm.TU.supercontig_106.48, evm.TU.supercontig_106.69, evm.TU.supercontig_106.70,
evm.TU.supercontig_106.91, evm.TU.supercontig_107.10, evm.TU.supercontig_107.105, evm.TU.supercontig_107.60, evm.TU.supercontig_107.66, evm.TU.supercontig_107.69, evm.TU.supercontig_107.72, evm.TU.supercontig_107.77, evm.TU.supercontig_1071.3, evm.TU.supercontig_108.29, evm.TU.supercontig_108.49, evm.TU.supercontig_1084.2, evm.TU.supercontig_1086.3, evm.TU.supercontig_109.25, evm.TU.supercontig_1095.2, evm.TU.supercontig_11.106, evm.TU.supercontig_11.122, evm.TU.supercontig_11.144, evm.TU.supercontig_11.155, evm.TU.supercontig_11.60, evm.TU.supercontig_11.62, evm.TU.supercontig_110.27, evm.TU.supercontig_110.39, evm.TU.supercontig_112.22, evm.TU.supercontig_112.28,
evm.TU.supercontig_112.84, evm.TU.supercontig_112.85, evm.TU.supercontig_112.95, evm.TU.supercontig_113.15, evm.TU.supercontig_114.1, evm.TU.supercontig_114.23, evm.TU.supercontig_114.63, evm.TU.supercontig_1140.1, evm.TU.supercontig_115.54, evm.TU.supercontig_115.61, evm.TU.supercontig_115.71, evm.TU.supercontig_116.16, evm.TU.supercontig_116.2, evm.TU.supercontig_116.31, evm.TU.supercontig_116.44, evm.TU.supercontig_116.54, evm.TU.supercontig_116.55, evm.TU.supercontig_1162.1, evm.TU.supercontig_118.4, evm.TU.supercontig_118.45, evm.TU.supercontig_119.71, evm.TU.supercontig_119.90, evm.TU.supercontig_119.97, evm.TU.supercontig_1197.2, evm.TU.supercontig_12.242,
evm.TU.supercontig_12.288, evm.TU.supercontig_120.28, evm.TU.supercontig_120.40, evm.TU.supercontig_1205.3, evm.TU.supercontig_122.11, evm.TU.supercontig_122.26, evm.TU.supercontig_122.34, evm.TU.supercontig_124.31, evm.TU.supercontig_125.24, evm.TU.supercontig_127.1, evm.TU.supercontig_127.41, evm.TU.supercontig_128.30, evm.TU.supercontig_128.46, evm.TU.supercontig_128.66, evm.TU.supercontig_129.27, evm.TU.supercontig_129.31, evm.TU.supercontig_129.51, evm.TU.supercontig_129.63, evm.TU.supercontig_1295.1, evm.TU.supercontig_13.126, evm.TU.supercontig_13.127, evm.TU.supercontig_13.14, evm.TU.supercontig_13.156, evm.TU.supercontig_13.192, evm.TU.supercontig_13.210,
evm.TU.supercontig_13.219, evm.TU.supercontig_13.239, evm.TU.supercontig_13.279, evm.TU.supercontig_130.47, evm.TU.supercontig_130.48, evm.TU.supercontig_130.56, evm.TU.supercontig_130.6, evm.TU.supercontig_130.74, evm.TU.supercontig_131.87, evm.TU.supercontig_134.6, evm.TU.supercontig_136.1, evm.TU.supercontig_136.23, evm.TU.supercontig_136.64, evm.TU.supercontig_138.38, evm.TU.supercontig_139.1, evm.TU.supercontig_139.22, evm.TU.supercontig_139.28, evm.TU.supercontig_139.40, evm.TU.supercontig_139.44, evm.TU.supercontig_139.5, evm.TU.supercontig_139.51, evm.TU.supercontig_139.58, evm.TU.supercontig_139.73, evm.TU.supercontig_14.11, evm.TU.supercontig_14.232,
evm.TU.supercontig_14.84, evm.TU.supercontig_142.13, evm.TU.supercontig_142.15, evm.TU.supercontig_1425.1, evm.TU.supercontig_144.29, evm.TU.supercontig_146.22, evm.TU.supercontig_146.23, evm.TU.supercontig_1463.1, evm.TU.supercontig_147.10, evm.TU.supercontig_147.29, evm.TU.supercontig_1474.1, evm.TU.supercontig_1479.1, evm.TU.supercontig_148.23, evm.TU.supercontig_1481.2, evm.TU.supercontig_1493.2, evm.TU.supercontig_15.123, evm.TU.supercontig_15.57, evm.TU.supercontig_150.41, evm.TU.supercontig_150.56, evm.TU.supercontig_151.27, evm.TU.supercontig_151.49, evm.TU.supercontig_151.50, evm.TU.supercontig_152.34, evm.TU.supercontig_152.48, evm.TU.supercontig_152.51,
evm.TU.supercontig_152.60, evm.TU.supercontig_153.19, evm.TU.supercontig_1556.3, evm.TU.supercontig_157.11, evm.TU.supercontig_157.26, evm.TU.supercontig_157.29, evm.TU.supercontig_158.3, evm.TU.supercontig_158.8, evm.TU.supercontig_159.15, evm.TU.supercontig_159.33, evm.TU.supercontig_16.112, evm.TU.supercontig_16.129, evm.TU.supercontig_16.167, evm.TU.supercontig_16.192, evm.TU.supercontig_16.29, evm.TU.supercontig_16.81, evm.TU.supercontig_160.5, evm.TU.supercontig_161.39, evm.TU.supercontig_162.29, evm.TU.supercontig_1620.2, evm.TU.supercontig_165.17, evm.TU.supercontig_1652.3, evm.TU.supercontig_17.176, evm.TU.supercontig_17.192, evm.TU.supercontig_17.206,
evm.TU.supercontig_17.219, evm.TU.supercontig_17.239, evm.TU.supercontig_17.51, evm.TU.supercontig_17.68, evm.TU.supercontig_171.6, evm.TU.supercontig_171.7, evm.TU.supercontig_173.12, evm.TU.supercontig_173.3, evm.TU.supercontig_174.14, evm.TU.supercontig_174.7, evm.TU.supercontig_174.8, evm.TU.supercontig_175.22, evm.TU.supercontig_1761.1, evm.TU.supercontig_177.14, evm.TU.supercontig_178.27, evm.TU.supercontig_178.34, evm.TU.supercontig_18.136, evm.TU.supercontig_18.220, evm.TU.supercontig_18.242, evm.TU.supercontig_18.245, evm.TU.supercontig_18.252, evm.TU.supercontig_18.44, evm.TU.supercontig_18.81, evm.TU.supercontig_18.89, evm.TU.supercontig_18.9,
evm.TU.supercontig_182.16, evm.TU.supercontig_182.27, evm.TU.supercontig_1823.1, evm.TU.supercontig_183.26, evm.TU.supercontig_1834.2, evm.TU.supercontig_184.12, evm.TU.supercontig_184.27, evm.TU.supercontig_186.12, evm.TU.supercontig_1868.2, evm.TU.supercontig_188.16, evm.TU.supercontig_19.108, evm.TU.supercontig_19.149, evm.TU.supercontig_19.160, evm.TU.supercontig_19.173, evm.TU.supercontig_19.188, evm.TU.supercontig_19.267, evm.TU.supercontig_19.287, evm.TU.supercontig_19.3, evm.TU.supercontig_19.42, evm.TU.supercontig_19.56, evm.TU.supercontig_190.12, evm.TU.supercontig_190.16, evm.TU.supercontig_190.17, evm.TU.supercontig_190.25, evm.TU.supercontig_190.3,
evm.TU.supercontig_190.39, evm.TU.supercontig_190.6, evm.TU.supercontig_193.21, evm.TU.supercontig_195.35, evm.TU.supercontig_196.4, evm.TU.supercontig_198.40, evm.TU.supercontig_2.11, evm.TU.supercontig_2.147, evm.TU.supercontig_2.173, evm.TU.supercontig_2.180, evm.TU.supercontig_2.19, evm.TU.supercontig_2.226, evm.TU.supercontig_2.237, evm.TU.supercontig_2.33, evm.TU.supercontig_2.331, evm.TU.supercontig_2.384, evm.TU.supercontig_2.399, evm.TU.supercontig_2.42, evm.TU.supercontig_2.427, evm.TU.supercontig_2.434, evm.TU.supercontig_2.56, evm.TU.supercontig_2.75, evm.TU.supercontig_20.133, evm.TU.supercontig_20.24, evm.TU.supercontig_20.34,
evm.TU.supercontig_20.39, evm.TU.supercontig_20.43, evm.TU.supercontig_20.67, evm.TU.supercontig_20.87, evm.TU.supercontig_200.28, evm.TU.supercontig_201.7, evm.TU.supercontig_205.13, evm.TU.supercontig_2055.2, evm.TU.supercontig_206.5, evm.TU.supercontig_2067.1, evm.TU.supercontig_209.33, evm.TU.supercontig_209.36, evm.TU.supercontig_21.103, evm.TU.supercontig_21.151, evm.TU.supercontig_21.164, evm.TU.supercontig_21.20, evm.TU.supercontig_21.207, evm.TU.supercontig_21.22, evm.TU.supercontig_21.82, evm.TU.supercontig_21.87, evm.TU.supercontig_2104.1, evm.TU.supercontig_211.27, evm.TU.supercontig_211.3, evm.TU.supercontig_215.11, evm.TU.supercontig_215.12,
evm.TU.supercontig_215.7, evm.TU.supercontig_215.8, evm.TU.supercontig_2154.2, evm.TU.supercontig_22.13, evm.TU.supercontig_22.30, evm.TU.supercontig_22.81, evm.TU.supercontig_2215.3, evm.TU.supercontig_224.1, evm.TU.supercontig_224.11, evm.TU.supercontig_227.5, evm.TU.supercontig_229.1, evm.TU.supercontig_23.134, evm.TU.supercontig_23.42, evm.TU.supercontig_23.48, evm.TU.supercontig_23.50, evm.TU.supercontig_23.76, evm.TU.supercontig_23.96, evm.TU.supercontig_2304.1, evm.TU.supercontig_231.11, evm.TU.supercontig_234.5, evm.TU.supercontig_235.18, evm.TU.supercontig_24.38, evm.TU.supercontig_24.61, evm.TU.supercontig_240.1, evm.TU.supercontig_246.14,
evm.TU.supercontig_246.15, evm.TU.supercontig_246.2, evm.TU.supercontig_246.3, evm.TU.supercontig_248.2, evm.TU.supercontig_25.132, evm.TU.supercontig_25.138, evm.TU.supercontig_25.79, evm.TU.supercontig_25.80, evm.TU.supercontig_252.17, evm.TU.supercontig_252.18, evm.TU.supercontig_257.7, evm.TU.supercontig_258.8, evm.TU.supercontig_2592.1, evm.TU.supercontig_26.121, evm.TU.supercontig_26.122, evm.TU.supercontig_26.135, evm.TU.supercontig_26.143, evm.TU.supercontig_26.209, evm.TU.supercontig_26.259, evm.TU.supercontig_26.261, evm.TU.supercontig_26.295, evm.TU.supercontig_26.53, evm.TU.supercontig_26.6, evm.TU.supercontig_263.1, evm.TU.supercontig_263.2,
evm.TU.supercontig_264.16, evm.TU.supercontig_265.4, evm.TU.supercontig_266.5, evm.TU.supercontig_27.15, evm.TU.supercontig_27.211, evm.TU.supercontig_27.239, evm.TU.supercontig_27.31, evm.TU.supercontig_27.33, evm.TU.supercontig_27.54, evm.TU.supercontig_27.91, evm.TU.supercontig_272.7, evm.TU.supercontig_2754.1, evm.TU.supercontig_277.10, evm.TU.supercontig_277.4, evm.TU.supercontig_277.5, evm.TU.supercontig_28.102, evm.TU.supercontig_28.109, evm.TU.supercontig_28.12, evm.TU.supercontig_28.134, evm.TU.supercontig_28.19, evm.TU.supercontig_28.35, evm.TU.supercontig_28.8, evm.TU.supercontig_28.84, evm.TU.supercontig_28.85, evm.TU.supercontig_286.4,
evm.TU.supercontig_289.2, evm.TU.supercontig_29.131, evm.TU.supercontig_29.40, evm.TU.supercontig_29.41, evm.TU.supercontig_29.60, evm.TU.supercontig_29.9, evm.TU.supercontig_292.1, evm.TU.supercontig_292.3, evm.TU.supercontig_3.103, evm.TU.supercontig_3.122, evm.TU.supercontig_3.19, evm.TU.supercontig_3.21, evm.TU.supercontig_3.222, evm.TU.supercontig_3.252, evm.TU.supercontig_3.255, evm.TU.supercontig_3.272, evm.TU.supercontig_3.351, evm.TU.supercontig_3.37, evm.TU.supercontig_3.398, evm.TU.supercontig_3.426, evm.TU.supercontig_3.434, evm.TU.supercontig_3.45, evm.TU.supercontig_3.464, evm.TU.supercontig_3.50, evm.TU.supercontig_3.503,
evm.TU.supercontig_3.93, evm.TU.supercontig_3.94, evm.TU.supercontig_30.114, evm.TU.supercontig_30.20, evm.TU.supercontig_30.66, evm.TU.supercontig_309.6, evm.TU.supercontig_309.7, evm.TU.supercontig_318.4, evm.TU.supercontig_32.142, evm.TU.supercontig_33.200, evm.TU.supercontig_33.60, evm.TU.supercontig_33.66, evm.TU.supercontig_3367.1, evm.TU.supercontig_3368.1, evm.TU.supercontig_34.142, evm.TU.supercontig_34.146, evm.TU.supercontig_34.147, evm.TU.supercontig_34.46, evm.TU.supercontig_34.91, evm.TU.supercontig_34.92, evm.TU.supercontig_34.95, evm.TU.supercontig_35.12, evm.TU.supercontig_35.15, evm.TU.supercontig_35.20, evm.TU.supercontig_35.27,
evm.TU.supercontig_35.34, evm.TU.supercontig_35.85, evm.TU.supercontig_357.4, evm.TU.supercontig_36.129, evm.TU.supercontig_36.198, evm.TU.supercontig_36.2, evm.TU.supercontig_36.52, evm.TU.supercontig_36.61, evm.TU.supercontig_36.8, evm.TU.supercontig_362.2, evm.TU.supercontig_369.4, evm.TU.supercontig_37.107, evm.TU.supercontig_37.116, evm.TU.supercontig_37.117, evm.TU.supercontig_37.133, evm.TU.supercontig_37.146, evm.TU.supercontig_37.148, evm.TU.supercontig_37.163, evm.TU.supercontig_37.164, evm.TU.supercontig_37.190, evm.TU.supercontig_37.50, evm.TU.supercontig_37.96, evm.TU.supercontig_37.98, evm.TU.supercontig_37.99, evm.TU.supercontig_3766.2,
evm.TU.supercontig_39.115, evm.TU.supercontig_39.29, evm.TU.supercontig_39.35, evm.TU.supercontig_39.39, evm.TU.supercontig_39.91, evm.TU.supercontig_39.98, evm.TU.supercontig_4.111, evm.TU.supercontig_4.116, evm.TU.supercontig_4.144, evm.TU.supercontig_4.168, evm.TU.supercontig_4.32, evm.TU.supercontig_4.88, evm.TU.supercontig_4.98, evm.TU.supercontig_40.18, evm.TU.supercontig_40.74, evm.TU.supercontig_40.81, evm.TU.supercontig_40.92, evm.TU.supercontig_403.3, evm.TU.supercontig_41.3, evm.TU.supercontig_415.1, evm.TU.supercontig_42.155, evm.TU.supercontig_42.166, evm.TU.supercontig_42.184, evm.TU.supercontig_42.47, evm.TU.supercontig_423.4,
evm.TU.supercontig_43.105, evm.TU.supercontig_43.152, evm.TU.supercontig_43.77, evm.TU.supercontig_435.1, evm.TU.supercontig_44.122, evm.TU.supercontig_44.124, evm.TU.supercontig_44.136, evm.TU.supercontig_44.6, evm.TU.supercontig_45.22, evm.TU.supercontig_45.50, evm.TU.supercontig_450.3, evm.TU.supercontig_451.1, evm.TU.supercontig_454.3, evm.TU.supercontig_46.102, evm.TU.supercontig_46.107, evm.TU.supercontig_46.108, evm.TU.supercontig_46.148, evm.TU.supercontig_46.161, evm.TU.supercontig_46.19, evm.TU.supercontig_46.49, evm.TU.supercontig_46.65, evm.TU.supercontig_46.69, evm.TU.supercontig_46.85, evm.TU.supercontig_46.88, evm.TU.supercontig_466.5,
evm.TU.supercontig_47.14, evm.TU.supercontig_47.20, evm.TU.supercontig_47.62, evm.TU.supercontig_48.104, evm.TU.supercontig_48.106, evm.TU.supercontig_48.114, evm.TU.supercontig_48.115, evm.TU.supercontig_48.131, evm.TU.supercontig_48.14, evm.TU.supercontig_48.143, evm.TU.supercontig_48.21, evm.TU.supercontig_48.38, evm.TU.supercontig_48.53, evm.TU.supercontig_48.57, evm.TU.supercontig_48.62, evm.TU.supercontig_48.79, evm.TU.supercontig_48.93, evm.TU.supercontig_482.3, evm.TU.supercontig_49.100, evm.TU.supercontig_49.118, evm.TU.supercontig_49.166, evm.TU.supercontig_49.18, evm.TU.supercontig_49.37, evm.TU.supercontig_49.85, evm.TU.supercontig_5.126,
evm.TU.supercontig_5.161, evm.TU.supercontig_5.197, evm.TU.supercontig_5.2, evm.TU.supercontig_5.216, evm.TU.supercontig_5.217, evm.TU.supercontig_5.222, evm.TU.supercontig_5.232, evm.TU.supercontig_5.248, evm.TU.supercontig_5.249, evm.TU.supercontig_5.299, evm.TU.supercontig_5.357, evm.TU.supercontig_5.4, evm.TU.supercontig_5.52, evm.TU.supercontig_5.70, evm.TU.supercontig_5.89, evm.TU.supercontig_50.111, evm.TU.supercontig_50.134, evm.TU.supercontig_50.159, evm.TU.supercontig_50.23, evm.TU.supercontig_50.24, evm.TU.supercontig_50.34, evm.TU.supercontig_50.87, evm.TU.supercontig_508.5, evm.TU.supercontig_51.113, evm.TU.supercontig_52.100,
evm.TU.supercontig_52.101, evm.TU.supercontig_52.102, evm.TU.supercontig_52.131, evm.TU.supercontig_52.141, evm.TU.supercontig_52.142, evm.TU.supercontig_52.154, evm.TU.supercontig_52.64, evm.TU.supercontig_52.9, evm.TU.supercontig_52.93, evm.TU.supercontig_52.94, evm.TU.supercontig_53.117, evm.TU.supercontig_53.140, evm.TU.supercontig_53.142, evm.TU.supercontig_53.155, evm.TU.supercontig_53.2, evm.TU.supercontig_535.4, evm.TU.supercontig_55.125, evm.TU.supercontig_55.146, evm.TU.supercontig_55.155, evm.TU.supercontig_55.25, evm.TU.supercontig_55.59, evm.TU.supercontig_55.99, evm.TU.supercontig_56.57, evm.TU.supercontig_56.59, evm.TU.supercontig_56.93,
evm.TU.supercontig_563.3, evm.TU.supercontig_58.95, evm.TU.supercontig_583.2, evm.TU.supercontig_59.38, evm.TU.supercontig_59.61, evm.TU.supercontig_59.63, evm.TU.supercontig_59.93, evm.TU.supercontig_598.2, evm.TU.supercontig_6.1, evm.TU.supercontig_6.107, evm.TU.supercontig_6.110, evm.TU.supercontig_6.122, evm.TU.supercontig_6.170, evm.TU.supercontig_6.18, evm.TU.supercontig_6.19, evm.TU.supercontig_6.200, evm.TU.supercontig_6.242, evm.TU.supercontig_6.245, evm.TU.supercontig_6.306, evm.TU.supercontig_6.320, evm.TU.supercontig_6.5, evm.TU.supercontig_6.51, evm.TU.supercontig_6.58, evm.TU.supercontig_6.6, evm.TU.supercontig_60.53,
evm.TU.supercontig_60.87, evm.TU.supercontig_60.98, evm.TU.supercontig_61.39, evm.TU.supercontig_62.10, evm.TU.supercontig_62.112, evm.TU.supercontig_62.142, evm.TU.supercontig_62.27, evm.TU.supercontig_62.39, evm.TU.supercontig_62.5, evm.TU.supercontig_624.1, evm.TU.supercontig_63.20, evm.TU.supercontig_63.35, evm.TU.supercontig_631.6, evm.TU.supercontig_64.103, evm.TU.supercontig_64.154, evm.TU.supercontig_64.158, evm.TU.supercontig_64.29, evm.TU.supercontig_64.55, evm.TU.supercontig_648.1, evm.TU.supercontig_65.122, evm.TU.supercontig_65.62, evm.TU.supercontig_65.67, evm.TU.supercontig_65.98, evm.TU.supercontig_653.2, evm.TU.supercontig_66.17,
evm.TU.supercontig_66.43, evm.TU.supercontig_66.58, evm.TU.supercontig_66.62, evm.TU.supercontig_66.77, evm.TU.supercontig_667.1, evm.TU.supercontig_67.11, evm.TU.supercontig_67.7, evm.TU.supercontig_68.18, evm.TU.supercontig_68.19, evm.TU.supercontig_69.21, evm.TU.supercontig_69.70, evm.TU.supercontig_7.104, evm.TU.supercontig_7.116, evm.TU.supercontig_7.161, evm.TU.supercontig_7.46, evm.TU.supercontig_7.69, evm.TU.supercontig_7.84, evm.TU.supercontig_70.122, evm.TU.supercontig_70.43, evm.TU.supercontig_70.6, evm.TU.supercontig_70.83, evm.TU.supercontig_700.2, evm.TU.supercontig_71.13, evm.TU.supercontig_720.3, evm.TU.supercontig_73.23,
evm.TU.supercontig_73.35, evm.TU.supercontig_74.15, evm.TU.supercontig_74.21, evm.TU.supercontig_74.46, evm.TU.supercontig_74.73, evm.TU.supercontig_74.84, evm.TU.supercontig_75.102, evm.TU.supercontig_75.103, evm.TU.supercontig_75.63, evm.TU.supercontig_75.88, evm.TU.supercontig_75.92, evm.TU.supercontig_75.93, evm.TU.supercontig_759.1, evm.TU.supercontig_76.46, evm.TU.supercontig_77.105, evm.TU.supercontig_77.12, evm.TU.supercontig_77.52, evm.TU.supercontig_78.22, evm.TU.supercontig_78.45, evm.TU.supercontig_78.47, evm.TU.supercontig_79.29, evm.TU.supercontig_79.38, evm.TU.supercontig_79.53, evm.TU.supercontig_79.7, evm.TU.supercontig_792.2,
evm.TU.supercontig_8.10, evm.TU.supercontig_8.122, evm.TU.supercontig_8.137, evm.TU.supercontig_8.159, evm.TU.supercontig_8.183, evm.TU.supercontig_8.221, evm.TU.supercontig_8.236, evm.TU.supercontig_8.253, evm.TU.supercontig_8.268, evm.TU.supercontig_8.50, evm.TU.supercontig_8.83, evm.TU.supercontig_8.89, evm.TU.supercontig_8.94, evm.TU.supercontig_8.96, evm.TU.supercontig_8.97, evm.TU.supercontig_80.114, evm.TU.supercontig_80.119, evm.TU.supercontig_80.96, evm.TU.supercontig_807.6, evm.TU.supercontig_808.2, evm.TU.supercontig_81.106, evm.TU.supercontig_81.114, evm.TU.supercontig_81.141, evm.TU.supercontig_81.147, evm.TU.supercontig_81.25,
evm.TU.supercontig_81.50, evm.TU.supercontig_81.52, evm.TU.supercontig_81.54, evm.TU.supercontig_81.90, evm.TU.supercontig_81.97, evm.TU.supercontig_81.98, evm.TU.supercontig_83.15, evm.TU.supercontig_83.80, evm.TU.supercontig_835.1, evm.TU.supercontig_84.105, evm.TU.supercontig_84.78, evm.TU.supercontig_85.113, evm.TU.supercontig_85.45, evm.TU.supercontig_85.58, evm.TU.supercontig_85.72, evm.TU.supercontig_85.85, evm.TU.supercontig_85.91, evm.TU.supercontig_86.12, evm.TU.supercontig_86.54, evm.TU.supercontig_86.61, evm.TU.supercontig_86.77, evm.TU.supercontig_862.1, evm.TU.supercontig_87.13, evm.TU.supercontig_87.14, evm.TU.supercontig_87.32,
evm.TU.supercontig_87.36, evm.TU.supercontig_87.37, evm.TU.supercontig_87.8, evm.TU.supercontig_88.52, evm.TU.supercontig_88.54, evm.TU.supercontig_89.28, evm.TU.supercontig_9.103, evm.TU.supercontig_9.120, evm.TU.supercontig_9.132, evm.TU.supercontig_9.134, evm.TU.supercontig_9.141, evm.TU.supercontig_9.144, evm.TU.supercontig_9.172, evm.TU.supercontig_9.2, evm.TU.supercontig_9.203, evm.TU.supercontig_9.213, evm.TU.supercontig_9.214, evm.TU.supercontig_9.23, evm.TU.supercontig_9.250, evm.TU.supercontig_9.255, evm.TU.supercontig_9.3, evm.TU.supercontig_9.322, evm.TU.supercontig_9.362, evm.TU.supercontig_90.32, evm.TU.supercontig_90.63,
evm.TU.supercontig_91.49, evm.TU.supercontig_91.50, evm.TU.supercontig_92.80, evm.TU.supercontig_92.81, evm.TU.supercontig_92.93, evm.TU.supercontig_94.74, evm.TU.supercontig_95.12, evm.TU.supercontig_954.4, evm.TU.supercontig_96.36, evm.TU.supercontig_96.42, evm.TU.supercontig_968.1, evm.TU.supercontig_97.105, evm.TU.supercontig_97.24, evm.TU.supercontig_97.44, evm.TU.supercontig_97.46, evm.TU.supercontig_98.5, evm.TU.supercontig_98.72, evm.TU.supercontig_99.53, evm.TU.supercontig_994.1, gevm.TU.contig_26396.2, gevm.TU.contig_27842.2, gevm.TU.contig_28192.2, gevm.TU.contig_28380.2, gevm.TU.contig_28700.2, gevm.TU.contig_29044.2,
gevm.TU.contig_31519.1, gevm.TU.contig_31932.2, gevm.TU.contig_33360.2, gevm.TU.contig_33664.1, gevm.TU.contig_34167.2, gevm.TU.contig_34934.2, gevm.TU.contig_35589.1, gevm.TU.contig_35589.2
